Glycosaminoglycan degradation in Takifugu rubripes
Subsystem of Path2Models BMID000000141467, a genome-scale metabolic model of Takifugu rubripes. It holds 18 reactions and 21 genes.
The model assigns no subsystems; reactions are grouped by the KEGG pathway of their KEGG reaction, so a group may be only a fragment of its pathway. Arrows are two-way because the pipeline did not curate directions.

1. L-iduronate-2-sulfate 2-sulfohydrolase (MNXR17583_i), EC 3.1.6.13
   H2O + MNXM9303 <-> sulfate + MNXM9320  (intracellular)
   Genes: ids

2. MNXR60522_i, EC 3.2.1.76
   H2O + MNXM9320 <-> α-L-iduronate + MNXM7898  (intracellular)
   Genes: idua

3. N-acetyl-D-galactosamine-4-sulfate 4-sulfohydrolase (MNXR17585_i), EC 3.1.6.12
   H2O + MNXM7898 <-> sulfate + MNXM9283  (intracellular)
   Genes: arsb

4. MNXR17586_i, EC 3.2.1.35
   H2O + MNXM9283 <-> N-Acetylgalactosamine + MNXM9321  (intracellular)
   Genes: hyal3 or spam1 or hyal4 or hyal2b or hyal6 or hyal1 or hyal2a

5. MNXR60523_i, EC 3.2.1.35
   H2O + MNXM7898 <-> MNXM9321 + N-Acetylgalactosamine 4-sulfate  (intracellular)
   Genes: hyal3 or spam1 or hyal4 or hyal2b or hyal6 or hyal1 or hyal2a

6. MNXR17576_i, EC 3.10.1.1
   H2O + MNXM9281 <-> sulfate + MNXM9287  (intracellular)
   Genes: sgsh

7. acetyl_CoA_heparan_alpha_D_glucosaminide_N_acetyltransferase (MNXR17577_i), EC 2.3.1.78
   CoA + MNXM9324 <-> acetyl-CoA(4-) + MNXM9287  (intracellular)
   Genes: LOC101077979 or LOC101078824

8. N-acetyl-D-glucosamine-6-sulfate 6-sulfohydrolase (MNXR17570_i), EC 3.1.6.14
   H2O + MNXM7904 <-> sulfate + MNXM9280  (intracellular)
   Genes: gnsa

9. R07809_c (MNXR17571_i), EC 3.2.1.52
   H2O + MNXM9280 <-> N-acetyl-D-galactosamine + MNXM9325  (intracellular)
   Genes: hexb

10. R07810_c (MNXR17572_i), EC 3.2.1.52
   H2O + MNXM7904 <-> N-acetyl-D-galactosamine + MNXM9325  (intracellular)
   Genes: hexb

11. L-iduronate-2-sulfate 2-sulfohydrolase (MNXR17574_i), EC 3.1.6.13
   H2O + MNXM9267 <-> sulfate + MNXM9323  (intracellular)
   Genes: ids

12. MNXR60521_i, EC 3.2.1.76
   H2O + MNXM9323 <-> α-L-iduronate + MNXM9281  (intracellular)
   Genes: idua

13. N-acetyl-D-galactosamine 6-sulfate 6-sulfohydrolase (MNXR17568_i), EC 3.1.6.4
   H2O + MNXM9257 <-> sulfate + MNXM9338  (intracellular)
   Genes: galns

14. R07807_c (MNXR36464_i), EC 3.2.1.23
   H2O + MNXM9338 <-> MNXM7904 + D-galactopyranose  (intracellular)
   Genes: glb1

15. N-acetyl-D-glucosamine-6-sulfate 6-sulfohydrolase (MNXR17581_i), EC 3.1.6.14
   H2O + MNXM9322 <-> MNXM13374 + sulfate  (intracellular)
   Genes: gnsa

16. R07816_c (MNXR17578_i), EC 3.2.1.50
   H2O + MNXM9324 <-> N-acetyl-D-glucosamine + MNXM9329  (intracellular)
   Genes: naglu

17. MNXR17580_i, EC 3.2.1.31
   H2O + MNXM9339 <-> D-glucopyranuronate + MNXM9322  (intracellular)
   Genes: LOC101077346

18. MNXR36465_i, EC 3.2.1.-, 3.2.1.166
   H2O + Heparan sulfate <-> MNXM9267 + Heparan sulfate  (intracellular)
   Genes: hpse2 or hpse